Glycolysis in Actinomyces naeslundii FDAARGOS 1037

Genome GCF_016127855.1 (Actinomycetota); 11 of 18 orthologous groups present.

- Pgi, Glucose-6-phosphate isomerase (COG0166; EC 5.3.1.9): I6H94_RS09610 (WP_003784886.1, 551 aa)
- PfkA, 6-phosphofructokinase, ATP- or PPi-dependent (COG0205; EC 2.7.1.11;EC 2.7.1.90): I6H94_RS02875 (WP_171973411.1, 791 aa), I6H94_RS09455 (WP_075406015.1, 373 aa), I6H94_RS10285 (WP_003780483.1, 409 aa)
- RbsK, 6-phosphofructokinase, ribokinase family (COG0524; EC 2.7.1.11): I6H94_RS00575 (WP_232621480.1, 323 aa), I6H94_RS04010 (WP_003784508.1, 310 aa), I6H94_RS04500 (WP_003783371.1, 313 aa), I6H94_RS11290 (WP_003783123.1, 311 aa), I6H94_RS12665 (WP_003784307.1, 347 aa)
- Fba, Fructose bisphosphate aldolase, class II (COG0191; EC 4.1.2.13): I6H94_RS04900 (WP_003780889.1, 349 aa)
- FbaB, Fructose bisphosphate aldolase, class IA (COG1830; EC 4.1.2.13): I6H94_RS12660 (WP_003784300.1, 310 aa)
- TpiA, Triosephosphate isomerase (COG0149; EC 5.3.1.1): I6H94_RS09670 (WP_003784860.1, 259 aa)
- GapA, Glyceraldehyde-3-phosphate dehydrogenase (COG0057; EC 1.2.1.12): I6H94_RS09680 (WP_003784883.1, 335 aa), I6H94_RS11200 (WP_003785068.1, 334 aa)
- Pgk, 3-phosphoglycerate kinase (COG0126; EC 2.7.2.3): I6H94_RS09675 (WP_003784869.1, 397 aa)
- GpmA, Phosphoglycerate mutase, BPG-dependent (COG0588; EC 5.4.2.11): I6H94_RS05190 (WP_003779427.1, 245 aa)
- Eno, Enolase (COG0148; EC 4.2.1.11): I6H94_RS00855 (WP_003784166.1, 428 aa)
- PykF, Pyruvate kinase (COG0469; EC 2.7.1.40): I6H94_RS09850 (WP_043538514.1, 476 aa)
Not found in this genome: Glk (COG0837), Hxk (COG5026), OxdD (COG2140), Pfk2 (COG4809), Fba1 (COG3588), GpmI (COG0696), ApgM (COG3635)
